Alanine, aspartate and glutamate metabolism in unclassified Clostridiales 5 (metagenomic species pangenome msp_0850)
Subsystem of Gut microbiome atlas model msp_0850, a genome-scale metabolic model of unclassified Clostridiales 5 (metagenomic species pangenome msp_0850). It holds 13 reactions.
The model file names no subsystems; reactions are grouped by the subsystem or pathway that their identifiers have in BiGG, VMH, KEGG or MetaCyc, so a group may be only a fragment of its pathway.

- NADPH + NH3 + 2-Oxoglutarate + H+ => H2O + NADP + L-Glutamate in the cytosol. L-Glutamate:NADP+ oxidoreductase (deaminating) (EC 1.4.1.3, 1.4.1.4), no gene assigned.
- ATP + NH3 + L-Glutamate => ADP + Phosphate + L-Glutamine + H+ in the cytosol. L-Glutamate:ammonia ligase (ADP-forming) (EC 6.3.1.2), no gene assigned.
- NADPH + 2-Oxoglutarate + L-Glutamine + H+ => NADP + 2 L-Glutamate in the cytosol. L-Glutamate:NADP+ oxidoreductase (transaminating) (EC 1.4.1.13), no gene assigned.
- L-Glutamate + H+ => CO2 + GABA in the cytosol. L-Glutamate 1-carboxy-lyase (EC 4.1.1.15, 4.1.1.19), no gene assigned.
- 2-Oxoglutarate + GABA <=> L-Glutamate + 4-Oxobutanoate in the cytosol. 4-Aminobutanoate:2-oxoglutarate aminotransferase (EC 2.6.1.19), no gene assigned.
- 2-Oxoglutarate + L-Aspartate <=> L-Glutamate + Oxaloacetate in the cytosol. L-Aspartate:2-oxoglutarate aminotransferase (EC 2.6.1.1), no gene assigned.
- H2O + L-Glutamine => NH3 + L-Glutamate in the cytosol. L-Glutamine amidohydrolase (EC 3.5.1.2, 3.5.1.38, 6.3.5.5), no gene assigned.
- H2O + ATP + L-Aspartate + L-Glutamine => PPi + AMP + L-Glutamate + L-Asparagine in the cytosol. L-aspartate:L-glutamine amido-ligase (AMP-forming) (EC 6.3.5.4), no gene assigned.
- H2O + L-Asparagine => NH3 + L-Aspartate in the cytosol. L-Asparagine amidohydrolase (EC 3.5.1.1, 3.5.1.38), no gene assigned.
- H2O + O2 + L-Aspartate => NH3 + H2O2 + Oxaloacetate in the cytosol. L-Aspartic acid:oxygen oxidoreductase (deaminating) (EC 1.4.3.2, 1.4.3.16), no gene assigned.
- ATP + NH3 + L-Aspartate => PPi + AMP + L-Asparagine in the cytosol. L-Aspartate:ammonia ligase (AMP-forming) (EC 6.3.1.1), no gene assigned.
- L-Glutamine + D-fructose-6-phosphate => L-Glutamate + D-Glucosamine phosphate in the cytosol. L-Glutamine:D-fructose-6-phosphate aminotransferase (hexose (EC 2.6.1.16), no gene assigned.
- L-Argininosuccinate => L-Arginine + Fumarate in the cytosol. N-(L-Argininosuccinate) arginie-lyase (EC 4.3.2.1), no gene assigned.